Organism: Insolitispirillum peregrinum. Proteins placed by automatic annotation (unreviewed entries).

Sub-pathway: (S)-ureidoglycolate from allantoate (aminidohydrolase route)
Step 1 of 1: allantoicase (EC 3.5.3.4). Genes: alc (SAMN05421779_10419, A0A1N7MBU6)
  allantoate + H2O = (S)-ureidoglycolate + urea [RHEA:11016]

Pathway: (S)-allantoin degradation (nitrogen metabolism) in Insolitispirillum peregrinum.
